Exchange and demand reactions in Fluviicola taffensis DSM 16823
Subsystem of EMBL GEMs Fluviicola taffensis DSM 16823, a genome-scale metabolic model of Fluviicola taffensis DSM 16823. It holds 120 reactions.

Boundary reactions, extracellular space, both ways: D-Glucose; H2O; H+; Bicarbonate; 2-Phosphoglycolate; 3,4-Dihydroxybenzoate; L-Leucine; 3-Oxoadipate; 4-Hydroxybenzaldehyde; 4-Hydroxy-benzyl alcohol; Chloride; Acetaldehyde; Acetate; N-Acetylneuraminate; Phosphate; Ammonium; L-Malate; D-Alanyl-D-alanine; L-Asparagine; D-Alanine; L-Glutamine; L-Threonine; L-Arginine; Allantoin; N-Acetyl-D-glucosamine(anhydrous)N-Acetylmuramic acid; D Arabinose; Aerobactin minus Fe3; Aerobactin; Fe3+; Ornithine; L-Aspartate; Arsenite; Arsenate; Potassium; Methanol; Butanesulfonate; Butyrate (n-C4:0); Benzoate; Calcium; Cellulose (n=6 repeating units); Citrate; Magnesium; Mn2+; Co2+; Zinc; Succinate; Formate; Oxalate; CO2; Cu2+; Cu+; O2; L-Glutamate; D-Serine; Phosphoethanolamine KDO(2)-lipid (A); Hexadecanoate (n-C16:0); Ethanolamine; Ethanol; H2; Fe2+; Fumarate; Sn-Glycero-3-phosphoethanolamine; Galactitol; Reduced glutathione; D-Gluconate; D-Glucuronate; Beta-1,3/1,4-glucan (Barley, n=6, Glc beta1->3,4 Glc); Beta-1,3/1,4-glucan (Barley, n=4, Glc beta1->3,4 Glc); D-Glyceraldehyde; Glycerol; 4-Amino-4-deoxy-L-arabinose modified core oligosaccharide lipid A (G. metallireducens, variant 2); Oxidized glutathione; Hydrogen peroxide; Guanine; Carbonic acid; Hydrogen sulfide; Protoheme; Hexanesulfonate; 4-Hydroxyphenylacetate; Hypoxanthine; Hexanoate (n-C6:0); Taurine; L-Isoleucine; Myo-Inositol; KDO(2)-lipid IV(A); L-alanine-L-glutamate; L-Lactate; Laminaribiose; Laminarin (n=30 repeat units, beta -1,3 glc); D-Malate; D-Mannose 1-phosphate; Mannotetraose; Undecaprenyl-diphospho-N-acetylmuramoyl-(N-acetylglucosamine)-L-ala-D-glu-meso-2,6-diaminopimeloyl-D-ala-D-ala; Undecaprenyl diphosphate; Nitrite; Nitrate; Oxaloacetate; Undecaprenyl diphosphate galactose-rhamnose-mannose-abequose-acetyl; Orotate; Propionate (n-C3:0); L-Prolinylglycine; Putrescine; Pyruvate; Sulfate; L-Tryptophan; L-Valine; Ribitol; Spermidine; Urea; D-Ribose; Shikimate; Sulfur; D-tartrate; Toluene; Tetradecenoate (n-C14:1); Undecaprenyl phosphate.

Boundary reactions, cytosol, leaves the system: P-Cresol; 5'-deoxyribose; Lipoate (protein bound); Siroheme.